Energy Metabolism in Bacillus alkalitelluris 10368
Subsystem of EMBL GEMs Bacillus alkalitelluris 10368, a genome-scale metabolic model of Bacillus alkalitelluris 10368. It holds 4 reactions and 3 genes.
The model file names no subsystems; reactions are grouped by the subsystem or pathway that their identifiers have in BiGG, VMH, KEGG or MetaCyc, so a group may be only a fragment of its pathway.

1. Menaquinone:FAD oxidoreductase
   FADH2 + Menaquinone 8 => FAD + Menaquinol 8  (cytosol)
   Genes: WP_088076349.1 and WP_088077093.1 and WP_088078011.1

2. Quinon:iron(III) oxidoreductase
   2 Fe3+ [extracellular space] + Ubiquinol [cytosol] => 2 Fe2+ [extracellular space] + 2 H+ [extracellular space] + Ubiquinone [cytosol]

3. Flavodoxin : nadp reductase
   2 Flavodoxin reduced + H+ + NADH + 2 NADP+ <=> 2 Flavodoxin semi oxidized + NAD+ + 2 NADPH  (cytosol)

4. NAD:FAD oxidoreductase
   FADH2 + 2 NAD+ + Ferredoxin (reduced form 4:2) <=> FAD + 2 NADH + Ferredoxin (oxidized form 4:2)  (cytosol)
   Genes: WP_088076349.1 and WP_088078011.1

Genes: WP_088076349.1, WP_088077093.1, WP_088078011.1